Organism: Allium sativum
Source: MapMan bin assignment (PLAZA 5.0)

Genes assigned to this bin (1):
- Asa8G06028

MapMan bin: Protein modification > lipidation > glycophosphatidylinositol (GPI) anchor addition > GPI transamidase complex > component PIG-K
Identifier: 18.3.4.2.1
Parent bin: Protein modification > lipidation > glycophosphatidylinositol (GPI) anchor addition > GPI transamidase complex
